# Hormone signaling - Astyanax mexicanus (Mexican tetra)
KEGG pathway amex04081
Organism: Astyanax mexicanus (Mexican tetra) (Eukaryotes > Animals > Fishes > Characiformes)
Projected from a reference pathway through KEGG orthologs, so not all of it need apply to this organism.
Class: Environmental Information Processing > Signaling molecules and interaction

[Interactions and regulation (reference wiring, genes placed by orthology)]
trh activates trhrb group (trhrb, trhr2, trhra, 103035526 [TRHR]).
trhrb group activates gna11b group (gna11b, gna14a, gnb1b, gnb1a, gnb2, gnb3a, gnb3b, gnb4b, gnb4a, gnb5a, gnb5b, gng2, gng3, gng5, gng7, gng8, gng10, gng12b, gng12a, gng13a, gng13b, gngt1, gngt2b, gngt2a, 103042808 [GNAQ], 125782213 [GNA11], 125782257 [GNA15], 103030837 [GNG4], si:ch211-286b5.5, si:dkey-204f11.64, 111191037 [GNG12]).
gna11b group activates plcb1l group (plcb1l, plcb3, plcb4a, plcb2, 103022380 [PLCB], 103033987 [PLCB]).
nppa activates npr1b/npr1a and npr3.
npr1b/npr1a activates 3',5'-Cyclic GMP.
3',5'-Cyclic GMP activates prkg1a group (prkg1a, prkg1b, prkg3, prkg2, 103041230 [PRKG2]).
npr3 activates gnai1 group (gnai1, gnai2a, gnaia, gnai2b, gnai3, gnao1a, gnao1b, gnb1b, gnb1a, gnb2, gnb3a, gnb3b, gnb4b, gnb4a, gnb5a, gnb5b, gng2, gng3, gng5, gng7, gng8, gng10, gng12b, gng12a, gng13a, gng13b, gngt1, gngt2b, gngt2a, 103030837 [GNG4], si:ch211-286b5.5, si:dkey-204f11.64, 111191037 [GNG12]).
gnai1 group inhibits adcy1a group (adcy1a, adcy1b, adcy2a, adcy2b, adcy3a, adcy5, adcy6a, adcy6b, adcy7, adcy8, 103034748 [ADCY3], 103031621 [ADCY4], si:dkey-206f10.1, si:ch211-132f19.7, 103022434 [ADCY9]).
adcy1a group activates 3',5'-Cyclic AMP.
3',5'-Cyclic AMP activates prkacab group (prkacab, prkacaa, prkacba, prkacbb).
Urodilatin activates npr3 and npr1b/npr1a.
ghrh activates ghrhrl.
ghrhrl activates gnb1b group (gnb1b, gnb1a, gnb2, gnb3a, gnb3b, gnb4b, gnb4a, gnb5a, gnb5b, gng2, gng3, gng5, gng7, gng8, gng10, gng12b, gng12a, gng13a, gng13b, gngt1, gngt2b, gngt2a, 125806038 [GNAS], 103030837 [GNG4], si:ch211-286b5.5, si:dkey-204f11.64, 111191037 [GNG12]).
gnb1b group activates adcy1a group.
sst1.1/sst1.2/sst5 activates sstr1a group (sstr1a, sstr1b, sstr3a, sst3b, sstr5).
sstr1a group activates gnai1 group.
gnrh2/gnrh3 activates gnrhr1/gnrhr4/103037789 [GNRHR].
gnrhr1/gnrhr4/103037789 [GNRHR] activates gna11b group and gnb1b group.
crha group (crha, crhb, ucn1, ucn3l, 103038162 [UCN2_3]) activates crhr1/crhr2/103036295 [CRHR1].
crhr1/crhr2/103036295 [CRHR1] activates gna11b group, gnai1 group and gnb1b group.
nppal/nppcl2/nppc activates 103046191 [NPR2]/103046823 [NPR2] and npr3.
103046191 [NPR2]/103046823 [NPR2] activates 3',5'-Cyclic GMP.
L-Noradrenaline/L-Adrenaline activates adra1aa group (adra1aa, adra1ab, adra1ba, adra1d), adra2a group (adra2a, adra2b, adra2c, adra2db, 103025929 [ADRA2C], 103042284 [ADRA2C]) and adrb1 group (adrb1, adrb2b, adrb2a, adrb3b, adrb3a).
adrb1 group activates gnb1b group and gnai1 group.
adra2a group activates gnai1 group.
adra1aa group activates gna11b group.
hcrt activates hcrtr2.
hcrtr2 activates gna11b group and gnb1b group.
prlh2 activates prlhr2a/prlh2r/prlhr2b.
prlhr2a/prlh2r/prlhr2b activates gna11b group and gnai1 group.
agt activates agtr1a/agtr1b and agtr2/103038562 [AGTR2].
agtr2/103038562 [AGTR2] activates gnai1 group.
gnai1 group activates nos1.
agtr1a/agtr1b activates gna11b group.
hamp inhibits slc40a1/si:ch211-254p10.2.
Dopamine activates drd1a group (drd1a, drd1b, drd5a, 103026670 [DRD5]), drd2b group (drd2b, drd2a, parietopsin, drd3, drd4-rs, drd4a, drd4b) and the complex of drd1a/drd1b + drd2b/drd2a/parietopsin.
drd2b group activates gnai1 group.
drd1a group activates gnb1b group.
drd1a/drd1b activates gna11b group.
drd1a/drd1b binds drd2b/drd2a/parietopsin.
pmch activates mchr1b group (mchr1b, mchr1a, mchr2b, mchr2a).
mchr1b group activates gna11b group and gnai1 group.
avp/oxt activates oxtra/oxtrb.
oxtra/oxtrb activates gna11b group.
avpr1ab/avpr1aa activates gnb1b group.
avpr2aa/avpr2b.1/avpr2ab activates gna11b group.
igf1 group (igf1, igf2b, igf3, igf2a) activates igf1ra/igf1rb.
igf1ra/igf1rb activates irs1 group (irs1, irs4b, irs4a, irs2a, irs2b, si:ch73-335l21.1).
irs1 group activates pik3cb group (pik3cb, pik3ca, pik3cd, pik3r3b, pik3r3a, pik3r1, zgc:158659, 111190801 [PIK3R1_2_3]).
insb/ins/103041971 [INS] activates insrb/insra.
insrb/insra activates irs1 group.
gcgb/gcga activates gcgrb/gcgra.
gcgrb/gcgra activates gnb1b group and gna11b group.
pnocb group (pnocb, penkb, penka, pdyn) activates oprd1b group (oprd1b, oprd1a, oprk1, oprm1, oprl1, 103039256 [OPRK1], 103045943 [OPRL1]).
oprd1b group activates gna11b group and gnai1 group.
tshba/cga/125806743 [TSHB] activates tshr.
tshr activates gnb1b group and gna11b group.
gh1/smtlb activates ghra/ghrb.
ghra/ghrb activates jak2b/jak2a.
jak2b/jak2a activates stat5a/stat5b.
beta-Endorphin activates oprd1b group.
103024164 [IAPP] activates calcr group (calcr, ramp1, ramp2, 103026338 [RAMP3]).
calcr group activates gnb1b group.
epoa/epob activates epor.
epor activates jak2b/jak2a.
ghrl activates ghsrb/ghsra/103034504 [GHSR].
ghsrb/ghsra/103034504 [GHSR] activates gnb1b group and gna11b group.
fshb/cga activates fshr.
fshr activates gnb1b group.
3',5'-Cyclic AMP activates rapgef3/rapgef4b/rapgef4a.
lhb/cga activates lhcgr/103043730 [LHCGR].
lhcgr/103043730 [LHCGR] activates gnb1b group and gna11b group.
alpha-Melanotropin/beta-Melanotropin/gamma-Melanotropin activates mc2r group (mc2r, mc3r, mc4r, 103042955 [MC4R]).
mc2r group activates gnb1b group, gnai1 group and gna11b group.
Corticotropin activates mc2r group.
103044303 [GUCA2]/si:ch211-220m17.5 activates gucy2ca/gucy2cb.
gucy2ca/gucy2cb activates 3',5'-Cyclic GMP.
ccka/cckb activates cckar/cckbra/cckbrb.
cckar/cckbra/cckbrb activates gna11b group and gna12a group (gna12a, gna13a, gna13b, gnb1b, gnb1a, gnb2, gnb3a, gnb3b, gnb4b, gnb4a, gnb5a, gnb5b, gng2, gng3, gng5, gng7, gng8, gng10, gng12b, gng12a, gng13a, gng13b, gngt1, gngt2b, gngt2a, 103030837 [GNG4], si:ch211-286b5.5, si:dkey-204f11.64, 111191037 [GNG12]).
gna12a group activates rhoab group (rhoab, rhoaa, rhocb, rhoca, 103029431 [RHOA]).
gip activates gipr.
gipr activates gnb1b group.
prl/prl2 activates prlra.
prlra activates jak2b/jak2a.
jak2b/jak2a activates stat3/stat5a/stat5b.
Triiodothyronine activates thrab/thrb.
vip/vipb activates ghrhr2 group (ghrhr2, ghrhrb, vipr1a, vipr1b, ghrhra).
ghrhr2 group activates gnb1b group, gnai1 group and gna11b group.
calca/103038640 [CALC] activates calcr.
calcr activates gnb1b group, gnai1 group and gna11b group.
Triiodothyronine activates itgav/itgb3b/itgb3a.
itgav/itgb3b/itgb3a activates plcb1l group and src/103042998 [SRC]/107197607 [SRC].
Thyroxine activates itgav/itgb3b/itgb3a.
Calcitonin gene-related peptide 1/Calcitonin gene-related peptide 2 activates calcr.
Estradiol-17beta activates esr1/esr2a and gper1/103030072 [GPER1].
gper1/103030072 [GPER1] activates gnb1b group.
esr1/esr2a activates src/103042998 [SRC]/107197607 [SRC].
src/103042998 [SRC]/107197607 [SRC] activates pik3cb group.
smad1/smad5/smad9 activates smad10b group (smad10b, smad4a, smad10a, smad4b).
pth1b activates pth1r/pth3r.
pth1r/pth3r activates gna11b group and gnb1b group.
adipoqb activates adipor1b/adipor2/adipor1a.
adipor1b/adipor2/adipor1a activates appl1.
appl1 activates stk11.
lepa/lepb activates lepr.
lepr activates jak2b/jak2a.
mpl activates jak2b/jak2a.

[Genes]
pik3cb (103022173): phosphatidylinositol 4,5-bisphosphate 3-kinase catalytic subunit beta isoform [K00922; EC 2.7.1.153]
zgc:158659 (103032909): phosphatidylinositol 4,5-bisphosphate 3-kinase catalytic subunit alpha isoform [K00922; EC 2.7.1.153]
pik3ca (103041606): phosphatidylinositol 4,5-bisphosphate 3-kinase catalytic subunit alpha isoform [K00922; EC 2.7.1.153]
pik3cd (103045036): phosphatidylinositol 4,5-bisphosphate 3-kinase catalytic subunit delta isoform [K00922; EC 2.7.1.153]
dio1 (103026954): type I thyroxine 5'-deiodinase [K01562; EC 1.21.99.4]
pik3r3b (103029972): phosphoinositide-3-kinase, regulatory subunit 3b (gamma) isoform X1 [K02649]
pik3r3a (103035767): phosphatidylinositol 3-kinase regulatory subunit gamma-like [K02649]
pik3r1 (103046618): phosphatidylinositol 3-kinase regulatory subunit alpha isoform X1 [K02649]
111190801: LOW QUALITY PROTEIN: phosphatidylinositol 3-kinase regulatory subunit gamma-like [K02649]
adra1aa (103024013): adrenergic receptor alpha-1A [K04135]
adra1ab (103037444): adrenergic receptor alpha-1A [K04135]
adra1ba (103033427): adrenergic receptor alpha-1B [K04136]
adra1d (103027862): adrenergic receptor alpha-1D [K04137]
adra2a (103035996): adrenergic receptor alpha-2A [K04138]
adra2b (103037863): adrenergic receptor alpha-2B [K04139]
103025929: adrenergic receptor alpha-2C [K04140]
adra2c (103033245): adrenergic receptor alpha-2C [K04140]
103042284: adrenergic receptor alpha-2C [K04140]
adra2db (125782486): adrenergic receptor alpha-2C [K04140]
adrb1 (103043371): beta-1 adrenergic receptor [K04141]
adrb2b (103035250): adrenergic receptor beta-2 [K04142]
adrb2a (103041180): adrenergic receptor beta-2 [K04142]
adrb3b (103028061): adrenergic receptor beta-3 [K04143]
adrb3a (103047240): adrenergic receptor beta-3 [K04143]
drd1a (103022894): D(1) dopamine receptor [K04144]
drd1b (103040634): dopamine receptor D1b [K04144]
drd2b (103035621): dopamine receptor D2b isoform X1 [K04145]
drd2a (103036974): dopamine receptor D2a [K04145]
parietopsin (107197706): parietopsin isoform X1 [K04145]
drd3 (103024755): dopamine receptor D3 [K04146]
drd4-rs (103025686): dopamine receptor D4 [K04147]
drd4a (103032612): dopamine receptor D4 [K04147]
drd4b (103044336): dopamine receptor D4 [K04147]
agtr1a (103027188): type-1B angiotensin II receptor [K04166]
agtr1b (103027843): type-1 angiotensin II receptor [K04166]
agtr2 (103035052): angiotensin II receptor type 2 [K04167]
103038562: angiotensin II receptor type 2 [K04167]
cckar (103030759): cholecystokinin A receptor [K04194]
cckbra (103032976): cholecystokinin A receptor [K04194]
cckbrb (103038142): cholecystokinin A receptor [K04194]
mc2r (103035428): melanocortin 2 receptor [K04200]
mc3r (103045867): melanocortin 3 receptor [K04201]
mc4r (103023838): melanocortin 4 receptor [K04202]
103042955: melanocortin 4 receptor [K04202]
oprd1b (103044151): delta-type opioid receptor [K04213]
oprd1a (103044668): delta-type opioid receptor [K04213]
oprk1 (103032206): kappa-type opioid receptor [K04214]
103039256: kappa-type opioid receptor [K04214]
oprm1 (103040064): mu-type opioid receptor [K04215]
oprl1 (103032760): nociceptin receptor [K04216]
103045943: nociceptin receptor [K04216]
sstr1a (103027510): somatostatin receptor 1 [K04217]
sstr1b (103047747): somatostatin receptor 1 [K04217]
sstr3a (103034757): somatostatin receptor 3 [K04219]
sst3b (103042187): somatostatin receptor 3 [K04219]
sstr5 (103047489): somatostatin receptor 5 [K04221]
avpr1ab (103024566): arginine vasopressin receptor 1A [K04226]
avpr1aa (103030785): arginine vasopressin receptor 1A [K04226]
avpr2aa (103033689): arginine vasopressin receptor 2 [K04228]
avpr2b.1 (103036026): arginine vasopressin receptor 2 [K04228]
avpr2ab (103045451): arginine vasopressin receptor 2 [K04228]
oxtra (103033855): oxytocin receptor [K04229]
oxtrb (103040768): oxytocin receptor [K04229]
hcrtr2 (103037678): hypocretin (orexin) receptor 2 [K04239]
gper1 (103023668): G-protein coupled estrogen receptor 1 [K04246]
103030072: G-protein coupled estrogen receptor 1 [K04246]
fshr (103026809): follicle stimulating hormone receptor [K04247]
lhcgr (103026915): lutropin-choriogonadotropic hormone receptor [K04248]
103043730: lutropin-choriogonadotropic hormone receptor [K04248]
tshr (103024692): thyrotropin receptor [K04249]
gnrhr1 (103032628): gonadotropin-releasing hormone receptor [K04280]
gnrhr4 (103034933): gonadotropin-releasing hormone receptor [K04280]
103037789: gonadotropin-releasing hormone receptor [K04280]
trhrb (103029490): thyrotropin-releasing hormone receptor [K04282]
trhr2 (103031192): thyrotropin-releasing hormone receptor [K04282]
103035526: thyrotropin-releasing hormone receptor [K04282]
trhra (103040459): thyrotropin-releasing hormone receptor [K04282]
ghsrb (103029199): growth hormone secretagogue receptor [K04284]
103034504: growth hormone secretagogue receptor [K04284]
ghsra (103043916): growth hormone secretagogue receptor [K04284]
prlhr2a (103021911): prolactin releasing hormone receptor [K04314]
prlh2r (103044274): prolactin releasing hormone receptor [K04314]
prlhr2b (103046295): prolactin releasing hormone receptor [K04314]
mchr1b (103026382): melanin-concentrating hormone receptor 1 [K04320]
mchr1a (103034517): melanin-concentrating hormone receptor 1 [K04320]
prkacab (103023241): cAMP-dependent protein kinase catalytic subunit alpha [K04345; EC 2.7.11.11]
prkacaa (103024963): protein kinase, cAMP-dependent, catalytic, alpha, genome duplicate a isoform X1 [K04345; EC 2.7.11.11]
prkacba (103029308): protein kinase, cAMP-dependent, catalytic, beta a isoform X1 [K04345; EC 2.7.11.11]
prkacbb (103034112): protein kinase, cAMP-dependent, catalytic, beta b [K04345; EC 2.7.11.11]
gna12a (103024018): guanine nucleotide-binding protein subunit alpha-12a [K04346]
gng12b (103038496): guanine nucleotide-binding protein G(I)/G(S)/G(O) subunit gamma-12 [K04347]
gng12a (107196998): guanine nucleotide-binding protein G(I)/G(S)/G(O) subunit gamma-12a [K04347]
111191037: guanine nucleotide-binding protein G(I)/G(S)/G(O) subunit gamma-7 [K04347]
rapgef4b (103032232): rap guanine nucleotide exchange factor 4-like isoform X1 [K04351]
rapgef4a (103034068): rap guanine nucleotide exchange factor 4 [K04351]
jak2b (103030056): tyrosine-protein kinase JAK2 [K04447; EC 2.7.10.2]
jak2a (103042604): tyrosine-protein kinase JAK2a [K04447; EC 2.7.10.2]
smad10b (103022359): mothers against decapentaplegic homolog 4 [K04501]
smad4a (103029394): mothers against decapentaplegic homolog 4a isoform X1 [K04501]
smad10a (103033551): mothers against decapentaplegic homolog 4 [K04501]
smad4b (103033599): mothers against decapentaplegic homolog 4 isoform X1 [K04501]
rhoab (103027457): rho-related GTP-binding protein RhoA-B [K04513]
rhoaa (103028705): rho-related GTP-binding protein RhoA-A [K04513]
103029431: transforming protein RhoA [K04513]
rhocb (103031338): rho-related GTP-binding protein RhoA-D [K04513]
rhoca (103035456): ras homolog family member Ca [K04513]
insb (103028544): preproinsulin b [K04526]
ins (103030099): insulin [K04526]
103041971: insulin [K04526]
insrb (103034736): insulin receptor b [K04527; EC 2.7.10.1]
insra (103039445): insulin receptor a [K04527; EC 2.7.10.1]
gnao1a (103039135): guanine nucleotide binding protein (G protein), alpha activating activity polypeptide O, a isoform X1 [K04534]
gnao1b (111191720): guanine nucleotide binding protein (G protein), alpha activating activity polypeptide O, b [K04534]
gnb1b (103023031): guanine nucleotide binding protein (G protein), beta polypeptide 1b [K04536]
gnb1a (103044197): guanine nucleotide-binding protein G(I)/G(S)/G(T) subunit beta-1 [K04536]
gnb2 (103031762): guanine nucleotide-binding protein G(I)/G(S)/G(T) subunit beta-2 [K04537]
gnb4b (103029911): guanine nucleotide binding protein (G protein), beta polypeptide 4b [K04538]
gnb4a (103030165): guanine nucleotide-binding protein subunit beta-4 [K04538]
gnb5a (103032917): guanine nucleotide-binding protein subunit beta-5a [K04539]
gnb5b (103042250): guanine nucleotide-binding protein subunit beta-5b [K04539]
gng3 (103024105): guanine nucleotide-binding protein G(I)/G(S)/G(O) subunit gamma-3 [K04540]
103030837: guanine nucleotide-binding protein G(I)/G(S)/G(O) subunit gamma-4 [K04541]
gng5 (103024858): guanine nucleotide-binding protein G(I)/G(S)/G(O) subunit gamma-5 [K04542]
si:ch211-286b5.5 (103031617): guanine nucleotide-binding protein G(I)/G(S)/G(O) subunit gamma-10 [K04542]
si:dkey-204f11.64 (103037883): guanine nucleotide-binding protein G(I)/G(S)/G(O) subunit gamma-5 [K04542]
gng7 (103035574): guanine nucleotide-binding protein G(I)/G(S)/G(O) subunit gamma-7 [K04543]
gng8 (111193875): guanine nucleotide-binding protein G(I)/G(S)/G(O) subunit gamma-8 [K04544]
gng10 (103044429): guanine nucleotide-binding protein G(I)/G(S)/G(O) subunit gamma-10 [K04545]
gng13a (103034321): guanine nucleotide-binding protein G(I)/G(S)/G(O) subunit gamma-13a [K04547]
gng13b (103040197): guanine nucleotide-binding protein G(I)/G(S)/G(O) subunit gamma-13b [K04547]
gngt1 (103023645): guanine nucleotide-binding protein G(T) subunit gamma-T1 [K04548]
gngt2b (103025140): guanine nucleotide-binding protein G(I)/G(S)/G(O) subunit gamma-T2b [K04549]
gngt2a (111193236): guanine nucleotide-binding protein G(I)/G(S)/G(O) subunit gamma-T2a [K04549]
calcr (103022821): calcitonin receptor [K04576]
crhr1 (103028117): corticotropin releasing hormone receptor 1 [K04578]
103036295: corticotropin releasing hormone receptor 1 [K04578]
crhr2 (107197140): corticotropin releasing hormone receptor 2 [K04579]
gipr (103041611): gastric inhibitory polypeptide receptor [K04580]
gcgrb (103037260): glucagon receptor [K04583]
gcgra (103044520): glucagon receptor [K04583]
ghrhrl (103027327): growth hormone releasing hormone receptor [K04584]
pth1r (103038158): parathyroid hormone receptor 1 [K04585]
pth3r (103044101): parathyroid hormone receptor 1 [K04585]
ghrhr2 (103021514): vasoactive intestinal peptide receptor 1 [K04589]
ghrhrb (103030126): vasoactive intestinal peptide receptor 1 [K04589]
vipr1a (103037115): vasoactive intestinal peptide receptor 1 [K04589]
vipr1b (103046871): vasoactive intestinal peptide receptor 1 [K04589]
ghrhra (111194486): vasoactive intestinal peptide receptor 1 [K04589]
gnai1 (103026250): guanine nucleotide-binding protein G(i) subunit alpha-1 [K04630]
gnai2a (103033963): guanine nucleotide-binding protein G(i) subunit alpha-2a [K04630]
gnaia (103035761): guanine nucleotide binding protein (G protein), alpha inhibiting activity polypeptide a [K04630]
gnai2b (111193748): guanine nucleotide-binding protein G(i) subunit alpha-2b isoform X1 [K04630]
gnai3 (125806119): guanine nucleotide-binding protein G(i) subunit alpha isoform X1 [K04630]
125806038: guanine nucleotide-binding protein G(s) subunit alpha [K04632]
103042808: guanine nucleotide-binding protein G(q) subunit alpha [K04634]
gna11b (103033252): guanine nucleotide-binding protein subunit alpha-11b isoform X1 [K04635]
125782213: guanine nucleotide-binding protein G(q) subunit alpha-like isoform X1 [K04635]
gna14a (103045202): guanine nucleotide-binding protein subunit alpha-14 [K04636]
125782257: guanine nucleotide-binding protein subunit alpha-11-like [K04637]
gna13a (103022306): guanine nucleotide-binding protein subunit alpha-13a [K04639]
gna13b (103046194): guanine nucleotide-binding protein subunit alpha-13b [K04639]
amh (103022283): anti-mullerian hormone [K04665]
bmpr1aa (103025122): bone morphogenetic protein receptor type-1A [K04673; EC 2.7.11.30]
bmpr1ab (103025967): bone morphogenetic protein receptor type-1A [K04673; EC 2.7.11.30]
acvr1l (103027706): activin receptor type-1 [K04675; EC 2.7.11.30]
103030586: activin receptor type-1 [K04675; EC 2.7.11.30]
acvrl1 (103041954): activin receptor type-1 [K04675; EC 2.7.11.30]
smad1 (103023608): mothers against decapentaplegic homolog 1 [K04676]
stat3 (103033344): signal transducer and activator of transcription 3 isoform X1 [K04692]
mchr2b (103023231): melanin-concentrating hormone receptor 2 [K05054]
mchr2a (103035452): melanin-concentrating hormone receptor 2 [K05054]
lepr (103042063): leptin receptor [K05062]
epor (103040492): erythropoietin receptor [K05079]
ghra (103029077): growth hormone receptor [K05080]
ghrb (103038295): growth hormone receptor [K05080]
prlra (103047565): prolactin receptor [K05081]
mpl (103041307): thrombopoietin receptor [K05082]
igf1ra (103037538): insulin-like growth factor 1a receptor [K05087; EC 2.7.10.1]
igf1rb (103045439): insulin-like growth factor 1b receptor [K05087; EC 2.7.10.1]
ccka (103035015): cholecystokinin [K05226]
cckb (111193902): cholecystokinin [K05226]
pomca (103022135): proopiomelanocortin [K05228]
pomcb (103035140): proopiomelanocortin [K05228]
pmch (111193021): pro-melanin-concentrating hormone [K05229]
sst1.1 (103023622): somatostatin [K05237]
sst1.2 (103023942): somatostatin [K05237]
sst5 (103044717): somatostatin [K05237]
avp (103043649): oxytocin-neurophysin 1 [K05243]
oxt (103044969): oxytocin-neurophysin 1 [K05243]
hcrt (103045682): hypocretin (orexin) neuropeptide [K05246]
fshb (103023472): follitropin subunit beta [K05250]
tshba (103029304): thyrotropin subunit beta [K05251]
125806743: thyrotropin subunit beta [K05251]
gnrh2 (103022598): gonadotropin-releasing hormone [K05252]
gnrh3 (103028708): gonadotropin-releasing hormone [K05252]
trh (103038217): thyrotropin-releasing hormone [K05253]
ghrl (103028059): ghrelin [K05254]
crha (103031770): corticotropin-releasing hormone [K05256]
crhb (103046053): corticotropin-releasing hormone [K05256]
ucn3l (103022615): urocortin 2/3 [K05257]
103038162: urocortin 2/3 [K05257]
gip (125781157): gastric inhibitory polypeptide [K05258]
gcgb (103030990): glucagon [K05259]
gcga (103047075): glucagon [K05259]
ghrh (103034597): growth hormone-releasing hormone [K05260]
pth1b (103042101): parathyroid hormone [K05261]
vip (103021727): vasoactive intestinal peptide [K05264]
vipb (103025573): vasoactive intestinal peptide [K05264]
prlh2 (103043457): prolactin-releasing peptide [K05269]
lepa (103043824): leptin [K05424]
lepb (125798962): leptin [K05424]
epoa (103031828): erythropoietin isoform X2 [K05437]
epob (103032190): erythropoietin-like [K05437]
gh1 (103022738): growth hormone [K05438]
smtlb (103037048): growth hormone [K05438]
prl (103023606): prolactin [K05439]
prl2 (103029290): prolactin [K05439]
igf1 (103036238): insulin-like growth factor I [K05459]
thrab (125781212): thyroid hormone receptor alpha [K05547]
src (103038924): proto-oncogene tyrosine-protein kinase Src [K05704; EC 2.7.10.2]
103042998: proto-oncogene tyrosine-protein kinase Src isoform X6 [K05704; EC 2.7.10.2]
107197607: proto-oncogene tyrosine-protein kinase Src-like [K05704; EC 2.7.10.2]
103026670: dopamine receptor D5 [K05840]
drd5a (103031787): dopamine receptor D5 [K05840]
plcb1l (103021983): 1-phosphatidylinositol 4,5-bisphosphate phosphodiesterase beta-1 isoform X1 [K05858; EC 3.1.4.11]
103022380: 1-phosphatidylinositol 4,5-bisphosphate phosphodiesterase beta-4 isoform X1 [K05858; EC 3.1.4.11]
plcb3 (103029357): 1-phosphatidylinositol 4,5-bisphosphate phosphodiesterase beta-3 [K05858; EC 3.1.4.11]
plcb4a (103033015): 1-phosphatidylinositol 4,5-bisphosphate phosphodiesterase beta-4 isoform X1 [K05858; EC 3.1.4.11]
103033987: 1-phosphatidylinositol 4,5-bisphosphate phosphodiesterase beta-1 isoform X1 [K05858; EC 3.1.4.11]
plcb2 (103041573): 1-phosphatidylinositol 4,5-bisphosphate phosphodiesterase beta-2 [K05858; EC 3.1.4.11]
itgav (103023542): integrin alpha-V [K06487]
itgb3b (103028095): integrin beta-3 [K06493]
itgb3a (103043996): integrin beta-3-like [K06493]
irs4b (103025363): insulin receptor substrate 2 [K07187]
irs4a (103025582): insulin receptor substrate 2 [K07187]
irs2a (103030138): insulin receptor substrate 2 [K07187]
irs2b (103034135): insulin receptor substrate 2 [K07187]
adipoqb (103038636): adiponectin, C1Q and collagen domain containing, b [K07296]
adipor1b (103027515): adiponectin receptor [K07297]
adipor2 (103034013): adiponectin receptor [K07297]
adipor1a (103044418): adiponectin receptor [K07297]
stk11 (103025761): serine/threonine-protein kinase STK11 [K07298; EC 2.7.11.1]
prkg1a (103032529): cGMP-dependent protein kinase 1a isoform X1 [K07376; EC 2.7.11.12]
prkg1b (103047830): cGMP-dependent protein kinase 1 isoform X1 [K07376; EC 2.7.11.12]
gnb3a (103042898): guanine nucleotide-binding protein G(I)/G(S)/G(T) subunit beta-3a [K07825]
gnb3b (111188172): guanine nucleotide-binding protein G(I)/G(S)/G(T) subunit beta-3b [K07825]
gng2 (103030920): guanine nucleotide-binding protein G(I)/G(S)/G(O) subunit gamma-2 [K07826]
rapgef3 (103025506): Rap guanine nucleotide exchange factor 3 [K08014]
103024164: islet amyloid polypeptide [K08039]
adcy1a (103026793): adenylate cyclase type 1 [K08041; EC 4.6.1.1]
adcy1b (103044091): adenylate cyclase type 1b [K08041; EC 4.6.1.1]
adcy2a (103036916): adenylate cyclase type 2 isoform X1 [K08042; EC 4.6.1.1]
adcy2b (103043428): adenylate cyclase type 2b [K08042; EC 4.6.1.1]
adcy3a (103027936): adenylate cyclase type 3 isoform X1 [K08043; EC 4.6.1.1]
103034748: adenylate cyclase type 3 [K08043; EC 4.6.1.1]
103031621: adenylate cyclase type 4 [K08044; EC 4.6.1.1]
adcy5 (103026414): adenylate cyclase type 5 isoform X1 [K08045; EC 4.6.1.1]
adcy6a (103041051): adenylate cyclase type 6 [K08046; EC 4.6.1.1]
adcy6b (103042747): adenylate cyclase type 6 [K08046; EC 4.6.1.1]
adcy7 (103025161): adenylate cyclase type 7 isoform X1 [K08047; EC 4.6.1.1]
si:dkey-206f10.1 (103023616): adenylate cyclase type 8 isoform X3 [K08048; EC 4.6.1.1]
adcy8 (103024991): adenylate cyclase type 8 isoform X1 [K08048; EC 4.6.1.1]
si:ch211-132f19.7 (103031589): adenylate cyclase type 8 [K08048; EC 4.6.1.1]
103022434: adenylate cyclase type 9 [K08049; EC 4.6.1.1]
slc16a10 (103035385): MFS transporter, MCT family, solute carrier family 16 (monocarboxylic acid transporters), member 10 [K08187]
slc16a2 (103038845): MFS transporter, MCT family, solute carrier family 16 (monocarboxylic acid transporters), member 2 [K08231]
thrb (103026057): thyroid hormone receptor beta [K08362]
ramp1 (103028618): receptor activity modifying protein 1 [K08447]
ramp2 (103044564): receptor activity modifying protein 2 [K08448]
103026338: receptor activity modifying protein 3 [K08449]
lhb (103044402): lutropin subunit beta [K08521]
cga (103028076): glycoprotein hormones alpha chain [K08522]
esr1 (103043741): estrogen receptor alpha [K08550]
esr2a (103028984): estrogen receptor beta [K08551]
appl1 (103038259): DCC-interacting protein 13-alpha isoform X1 [K08733]
103023853: solute carrier organic anion transporter family, member 1C [K08747]
slco1d1 (103032798): solute carrier organic anion transporter family, member 1C [K08747]
slco1e1 (103033113): solute carrier organic anion transporter family, member 1C [K08747]
slco1c1 (103043373): solute carrier organic anion transporter family, member 1C [K08747]
agt (103037865): angiotensinogen [K09821]
stat5a (103033010): signal transducer and activator of transcription 5A [K11224]
stat5b (103042656): signal transducer and activator of transcription 5B isoform X1 [K11224]
gucy2ca (103035855): heat-stable enterotoxin receptor [K12320; EC 4.6.1.2]
gucy2cb (103043322): heat-stable enterotoxin receptor [K12320; EC 4.6.1.2]
npr1b (103022666): atrial natriuretic peptide receptor 1 [K12323; EC 4.6.1.2]
npr1a (103027820): atrial natriuretic peptide receptor 1 [K12323; EC 4.6.1.2]
103046191: atrial natriuretic peptide receptor 2 [K12324; EC 4.6.1.2]
103046823: atrial natriuretic peptide receptor 2 [K12324; EC 4.6.1.2]
npr3 (103047079): atrial natriuretic peptide clearance receptor [K12325]
calca (103035810): calcitonin [K12332]
103038640: calcitonin [K12332]
nppa (103032860): natriuretic peptide A [K12334]
nppal (103032352): natriuretic peptide C [K12336]
nppcl2 (103038817): natriuretic peptide C [K12336]
nppc (103045794): natriuretic peptide C [K12336]
nos1 (103046065): nitric oxide synthase, brain [K13240; EC 1.14.13.39]
111190989: bone morphogenetic protein receptor type-1B [K13578; EC 2.7.11.30]
bmpr1bb (111195008): bone morphogenetic protein receptor type-1B [K13578; EC 2.7.11.30]
igf2b (103024122): insulin-like growth factor 2b [K13769]
igf3 (103027656): insulin-like growth factor 3 [K13769]
igf2a (103045269): insulin-like growth factor 2a [K13769]
slc40a1 (103025312): solute carrier family 40 (iron-regulated transporter), member 1 [K14685]
si:ch211-254p10.2 (125802443): solute carrier family 40 (iron-regulated transporter), member 1 [K14685]
hephl1b (103025709): hephaestin [K14735; EC 1.16.3.1]
hephl1a (103032413): hephaestin [K14735; EC 1.16.3.1]
pdyn (103047002): proenkephalin B (prodynorphin) [K15840]
irs1 (103025632): insulin receptor substrate 1 isoform X2 [K16172]
si:ch73-335l21.1 (103042975): insulin receptor substrate 1-B-like [K16172]
smad5 (103032348): mothers against decapentaplegic homolog 5 [K16790]
smad9 (103040553): mothers against decapentaplegic homolog 9 [K16791]
dio2 (103034785): type II thyroxine 5'-deiodinase [K17904; EC 1.21.99.4]
pnocb (103041347): proenkephalin A [K18832]
penkb (103045262): proenkephalin A [K18832]
penka (103046134): proenkephalin A [K18832]
prkg3 (103022723): cGMP-dependent protein kinase 1 isoform X1 [K19477; EC 2.7.11.12]
prkg2 (103030142): cGMP-dependent protein kinase 2 [K19477; EC 2.7.11.12]
103041230: cGMP-dependent protein kinase 2 isoform X1 [K19477; EC 2.7.11.12]
hamp (103030313): hepcidin [K23106]
ucn1 (103033702): urocortin [K23142]
103044303: guanylate cyclase activator 2 [K25556]
si:ch211-220m17.5 (111195351): guanylate cyclase activator 2 [K25556]
